Organism: Roseinatronobacter ekhonensis. Proteins placed by automatic annotation (unreviewed entries).

Sub-pathway: L-valine from pyruvate
Step 1 of 4: acetolactate synthase (EC 2.2.1.6). Genes: ilvB (ROE7235_02785, A0A3B0MPT4), ilvH (ROE7235_02787, A0A3B0MTP0)
  2 pyruvate + H(+) = (2S)-2-acetolactate + CO2 [RHEA:25249]
Step 2 of 4: ketol-acid reductoisomerase (NADP(+)) (EC 1.1.1.86); ketol-acid reductoisomerase [NAD(P)(+)] (EC 1.1.1.383). Genes: ilvC (ROE7235_02005, A0A3B0MA41)
  (2R)-2,3-dihydroxy-3-methylbutanoate + NADP(+) = (2S)-2-acetolactate + NADPH + H(+) [RHEA:22068]
  (2R,3R)-2,3-dihydroxy-3-methylpentanoate + NADP(+) = (S)-2-ethyl-2-hydroxy-3-oxobutanoate + NADPH + H(+) [RHEA:13493]
Step 3 of 4: dihydroxy-acid dehydratase (EC 4.2.1.9). Genes: ilvD_1 (ROE7235_00878, A0A3B0M5V2), ilvD_2 (ROE7235_00882, A0A3B0MJ66)
  (2R,3R)-2,3-dihydroxy-3-methylpentanoate = (S)-3-methyl-2-oxopentanoate + H2O [RHEA:27694]
  (2R)-2,3-dihydroxy-3-methylbutanoate = 3-methyl-2-oxobutanoate + H2O [RHEA:24809]
Step 4 of 4: branched-chain-amino-acid transaminase (EC 2.6.1.42). Genes: ilvE_2 (ROE7235_01332, A0A3B0M7C1)
  L-isoleucine + 2-oxoglutarate = (S)-3-methyl-2-oxopentanoate + L-glutamate [RHEA:24801]
  L-valine + 2-oxoglutarate = 3-methyl-2-oxobutanoate + L-glutamate [RHEA:24813]
  L-leucine + 2-oxoglutarate = 4-methyl-2-oxopentanoate + L-glutamate [RHEA:18321]

Pathway: L-valine biosynthesis (amino-acid biosynthesis) in Roseinatronobacter ekhonensis.
